# Propanoate metabolism - Desulfosceptrum tomskiensis Tu-874
KEGG pathway dtf00640
Organism: Desulfosceptrum tomskiensis Tu-874
Derived from the reference map by orthology, which does not show that the pathway is active here.
Only part of this genome's gene assignments is listed here.
Class: Metabolism > Carbohydrate metabolism

Reactions:
- Propanoyl-CoA <=> Propionyladenylate. Propionyladenylate + CoA <=> AMP + Propanoyl-CoA (R00926, EC 6.2.1.1). Catalysed by acetyl-CoA synthetase: acs (ACPV0M_02035).
- Propionyladenylate <=> Propanoate. ATP + Propanoate <=> Diphosphate + Propionyladenylate (R01354, EC 6.2.1.1). Catalysed by acetyl-CoA synthetase: acs.
